Riboflavin metabolism - Comamonas sediminis
KEGG pathway csen00740
Organism: Comamonas sediminis (Prokaryotes > Bacteria > Betaproteobacteria > Comamonas)
Genes are placed on KEGG's reference pathway by orthology. The organism may not use every step.
Class: Metabolism > Metabolism of cofactors and vitamins

Riboflavin biosynthesis, plants and bacteria, GTP => riboflavin/FMN/FAD (module M00125, complete in this genome)
(1) GTP => 2,5-Diamino-6-(5-phospho-D-ribosylamino)pyrimidin-4(3H)-one. GTP + 4 H2O <=> Formate + 2,5-Diamino-6-(5-phospho-D-ribosylamino)pyrimidin-4(3H)-one + 2 Orthophosphate (R00425, EC 3.5.4.25). Catalysed by GTP cyclohydrolase II: ribA (ACQYWY_06275); 3,4-dihydroxy 2-butanone 4-phosphate synthase / GTP cyclohydrolase II: ribBA (ACQYWY_07250).
(2) 2,5-Diamino-6-(5-phospho-D-ribosylamino)pyrimidin-4(3H)-one => 5-Amino-6-(5'-phosphoribosylamino)uracil. 2,5-Diamino-6-(5-phospho-D-ribosylamino)pyrimidin-4(3H)-one + H2O <=> 5-Amino-6-(5'-phosphoribosylamino)uracil + Ammonia (R03459, EC 3.5.4.26). Catalysed by diaminohydroxyphosphoribosylaminopyrimidine deaminase / 5-amino-6-(5-phosphoribosylamino)uracil reductase: ribD (ACQYWY_21330).
(3) 5-Amino-6-(5'-phosphoribosylamino)uracil => 5-Amino-6-(5'-phospho-D-ribitylamino)uracil. 5-Amino-6-(5'-phospho-D-ribitylamino)uracil + NADP+ <=> 5-Amino-6-(5'-phosphoribosylamino)uracil + NADPH + H+ (R03458, EC 1.1.1.193). Catalysed by diaminohydroxyphosphoribosylaminopyrimidine deaminase / 5-amino-6-(5-phosphoribosylamino)uracil reductase: ribD.
(4) 5-Amino-6-(5'-phospho-D-ribitylamino)uracil => 5-Amino-6-(1-D-ribitylamino)uracil. 5-Amino-6-(5'-phospho-D-ribitylamino)uracil + H2O <=> 5-Amino-6-(1-D-ribitylamino)uracil + Orthophosphate (R07280, EC 3.1.3.104). Catalysed by FMN hydrolase / 5-amino-6-(5-phospho-D-ribitylamino)uracil phosphatase: ACQYWY_21450.
(5) New starting compound: D-Ribulose 5-phosphate => L-3,4-Dihydroxybutan-2-one 4-phosphate. D-Ribulose 5-phosphate <=> L-3,4-Dihydroxybutan-2-one 4-phosphate + Formate (R07281, EC 4.1.99.12). Catalysed by 3,4-dihydroxy 2-butanone 4-phosphate synthase / GTP cyclohydrolase II: ribBA.
(6) 5-Amino-6-(1-D-ribitylamino)uracil + L-3,4-Dihydroxybutan-2-one 4-phosphate => 6,7-Dimethyl-8-(D-ribityl)lumazine. 5-Amino-6-(1-D-ribitylamino)uracil + L-3,4-Dihydroxybutan-2-one 4-phosphate <=> 6,7-Dimethyl-8-(D-ribityl)lumazine + 2 H2O + Orthophosphate (R04457, EC 2.5.1.78). Catalysed by 6,7-dimethyl-8-ribityllumazine synthase: ribH (ACQYWY_07255), ACQYWY_22620.
(7) 6,7-Dimethyl-8-(D-ribityl)lumazine => Riboflavin. 2 6,7-Dimethyl-8-(D-ribityl)lumazine <=> Riboflavin + 5-Amino-6-(1-D-ribitylamino)uracil (R00066, EC 2.5.1.9). Catalysed by riboflavin synthase: ACQYWY_07595, ACQYWY_08100.
(8) Riboflavin => FMN. ATP + Riboflavin <=> ADP + FMN (R00549, EC 2.7.1.26). Catalysed by riboflavin kinase / FMN adenylyltransferase: ACQYWY_10700.
(9) FMN => FAD. ATP + FMN <=> Diphosphate + FAD (R00161, EC 2.7.7.2). Catalysed by riboflavin kinase / FMN adenylyltransferase: ACQYWY_10700.

Further reactions
  FMN => Riboflavin. FMN + H2O <=> Riboflavin + Orthophosphate (R00548, EC 3.1.3.102). Catalysed by FMN hydrolase / 5-amino-6-(5-phospho-D-ribitylamino)uracil phosphatase: ACQYWY_21450.
  Reduced FMN => Dimethylbenzimidazole. Reduced FMN + Oxygen <=> Dimethylbenzimidazole + D-Erythrose 4-phosphate + H2O (R09083, EC 1.13.11.79). Catalysed by 5,6-dimethylbenzimidazole synthase: bluB (ACQYWY_08760).
  FMN => Reduced FMN. Reduced FMN + NADP+ <=> FMN + NADPH + H+ (R05706, EC 1.5.1.38). Catalysed by FMN reductase: ACQYWY_17690.

Modules complete in this genome
  Riboflavin biosynthesis, plants and bacteria, GTP => riboflavin/FMN/FAD (M00125)
